Organism: Lentzea aerocolonigenes. Proteins placed by automatic annotation (unreviewed entries).

Sub-pathway: N(2)-acetyl-L-ornithine from L-glutamate
Step 1 of 4: amino-acid N-acetyltransferase (EC 2.3.1.1); glutamate N-acetyltransferase (EC 2.3.1.35). Genes: argJ (UK23_40645, A0A0F0GDV2)
  L-glutamate + acetyl-CoA = N-acetyl-L-glutamate + CoA + H(+) [RHEA:24292]
  N(2)-acetyl-L-ornithine + L-glutamate = N-acetyl-L-glutamate + L-ornithine [RHEA:15349]
Step 2 of 4: acetylglutamate kinase (EC 2.7.2.8). Genes: argB (UK23_40640, A0A0F0GK29)
  N-acetyl-L-glutamate + ATP = N-acetyl-L-glutamyl 5-phosphate + ADP [RHEA:14629]
Step 3 of 4: N-acetyl-gamma-glutamyl-phosphate reductase (EC 1.2.1.38). Genes: argC (UK23_40650, A0A0F0GEG5)
  N-acetyl-L-glutamate 5-semialdehyde + phosphate + NADP(+) = N-acetyl-L-glutamyl 5-phosphate + NADPH + H(+) [RHEA:21588]
Step 4 of 4: acetylornithine transaminase (EC 2.6.1.11). Genes: argD (UK23_40635, A0A0F0GIH4)
  N(2)-acetyl-L-ornithine + 2-oxoglutarate = N-acetyl-L-glutamate 5-semialdehyde + L-glutamate [RHEA:18049]

Sub-pathway: carbamoyl phosphate from bicarbonate
Step 1 of 1: carbamoyl-phosphate synthase (glutamine-hydrolyzing) (EC 6.3.5.5). Genes: carA (UK23_23710, A0A0F0GS57)
  hydrogencarbonate + L-glutamine + 2 ATP + H2O = carbamoyl phosphate + L-glutamate + 2 ADP + phosphate + 2 H(+) [RHEA:18633]
  L-glutamine + H2O = L-glutamate + NH4(+) [RHEA:15889]

Sub-pathway: L-arginine from L-ornithine and carbamoyl phosphate
Step 2 of 3: argininosuccinate synthase (EC 6.3.4.5). Genes: argG (UK23_35535, A0A0F0GH35)
  L-citrulline + L-aspartate + ATP = 2-(N(omega)-L-arginino)succinate + AMP + diphosphate + H(+) [RHEA:10932]
Step 3 of 3: argininosuccinate lyase (EC 4.3.2.1). Genes: argH (UK23_40615, A0A0F0GDU8)
  2-(N(omega)-L-arginino)succinate = fumarate + L-arginine [RHEA:24020]

Not placed at a step:
Other members. Genes: argR (UK23_40625, A0A0F0GEG1)

Pathway: L-arginine biosynthesis (amino-acid biosynthesis) in Lentzea aerocolonigenes.
